One subsystem of Corynebacterium-Pseudopelargi (paromita98/RECONSTRUCTION-OF-GENOME-SCALE-METABOLIC-MODEL), a genome-scale metabolic model of Corynebacterium pseudopelargi: 15 reactions and 3 genes.

1. ATP:2'-deoxy-5-hydroxymethylcytidine-5'-diphosphate phosphotransferase, EC 2.7.4.6
   ATP + 2'-Deoxy-5-hydroxymethylcytidine-5'-diphosphate <=> ADP + 2'-Deoxy-5-hydroxymethylcytidine-5'-triphosphate  (cytosol)
   Genes: NZ_CP033898_1_560600_561004

2. ATP:UDP phosphotransferase, EC 2.7.4.6
   ATP + UDP <=> ADP + UTP  (cytosol)
   Genes: NZ_CP033898_1_560600_561004

3. ATP:UMP phosphotransferase, EC 2.7.4.22, 2.7.4.14, 2.7.4.5
   H+ + ATP + UMP <=> ADP + UDP  (cytosol)
   Genes: NZ_CP033898_1_920133_920843

4. ATP:GDP phosphotransferase, EC 2.7.4.6
   ATP + GDP <=> ADP + GTP  (cytosol)
   Genes: NZ_CP033898_1_560600_561004

5. ATP:nucleoside-diphosphate phosphotransferase, EC 2.7.4.6
   ATP + NDP <=> ADP + NTP  (cytosol)
   Genes: NZ_CP033898_1_560600_561004

6. ATP:CMP phosphotransferase, EC 2.7.4.22, 2.7.4.14, 2.7.4.5
   H+ + ATP + CMP => ADP + CDP  (cytosol)
   Genes: NZ_CP033898_1_1283096_1282449 or NZ_CP033898_1_920133_920843

7. ATP:CDP phosphotransferase, EC 2.7.4.6
   ATP + CDP <=> ADP + CTP  (cytosol)
   Genes: NZ_CP033898_1_560600_561004

8. ATP:IDP phosphotransferase, EC 2.7.4.6
   ATP + IDP <=> ADP + ITP  (cytosol)
   Genes: NZ_CP033898_1_560600_561004

9. ATP:dADP phosphotransferase, EC 2.7.4.6
   ATP + dADP <=> ADP + dATP  (cytosol)
   Genes: NZ_CP033898_1_560600_561004

10. ATP:dCMP phosphotransferase, EC 2.7.4.22, 2.7.4.14, 2.7.4.5
   H+ + ATP + dCMP <=> ADP + dCDP  (cytosol)
   Genes: NZ_CP033898_1_1283096_1282449 or NZ_CP033898_1_920133_920843

11. ATP:dCDP phosphotransferase, EC 2.7.4.6
   ATP + dCDP <=> ADP + dCTP  (cytosol)
   Genes: NZ_CP033898_1_560600_561004

12. ATP:dGDP phosphotransferase, EC 2.7.4.6
   ATP + dGDP <=> ADP + dGTP  (cytosol)
   Genes: NZ_CP033898_1_560600_561004

13. ATP:dTDP phosphotransferase, EC 2.7.4.6
   ATP + dTDP <=> ADP + TTP  (cytosol)
   Genes: NZ_CP033898_1_560600_561004

14. ATP:dUDP phosphotransferase, EC 2.7.4.6
   ATP + dUDP <=> ADP + dUTP  (cytosol)
   Genes: NZ_CP033898_1_560600_561004

15. ATP:dIDP phosphotransferase, EC 2.7.4.6
   ATP + dIDP <=> ADP + dITP  (cytosol)
   Genes: NZ_CP033898_1_560600_561004

Genes: NZ_CP033898_1_560600_561004, NZ_CP033898_1_920133_920843, NZ_CP033898_1_1283096_1282449

Subsystem: UTP and CTP de novo biosynthesis